Lipid IV(A) biosynthesis in Oryza glaberrima

Class: Glycolipid biosynthesis. Proteins placed by automatic annotation (unreviewed entries).

Sub-pathway: lipid IV(A) from (3R)-3-hydroxytetradecanoyl-[acyl-carrier-protein] and UDP-N-acetyl-alpha-D-glucosamine
Step 2 of 6: UDP-3-O-acyl-N-acetylglucosamine deacetylase (EC 3.5.1.108). Genes: LOC127765063 (I1P921)
  a UDP-3-O-[(3R)-3-hydroxyacyl]-N-acetyl-alpha-D-glucosamine + H2O = a UDP-3-O-[(3R)-3-hydroxyacyl]-alpha-D-glucosamine + acetate [RHEA:67816]

Not placed at a step:
Other members. Genes: ORGLA07G0001700 (I1Q7C5), ORGLA07G0001800 (I1Q7C6)
